Pathway: ECM-receptor interaction - Tyto alba (Barn owl)
KEGG pathway tala04512
Organism: Tyto alba (Barn owl) (Eukaryotes > Animals > Birds > Strigiformes)
Genes are placed on KEGG's reference pathway by orthology. The organism may not use every step.
Class: Environmental Information Processing > Signaling molecules and interaction

Interactions and regulation (reference wiring, genes placed by orthology):
Key: -> activation, -| inhibition, => induced expression, =| repressed expression, --- binding, -+- dissociation, ..> indirect effect, -/- lost interaction, ... state change.
COL1A2 group (COL1A2, COL2A1, COL4A4, COL4A6, COL4A2, COL4A1, COL4A5, COL4A3, COL6A1, COL6A2, COL6A3, COL9A1, COL9A3, COL9A2, 104369238 [COL6A]) -> the complex of ITGB1 + ITGA1
LAMC1 group (LAMC1, LAMB1, LAMA1, LAMA2, LAMA3, LAMA5, LAMA4, LAMB3, LAMB4, LAMC2, LAMC3, 104369531 [LAMB2], 116965548 [LAMB2]) -> the complex of ITGB1 + ITGA1
COL1A2 group -> the complex of ITGA2 + ITGB1
LAMC1 group -> the complex of ITGA2 + ITGB1
FN1 -> the complex of ITGA8 + ITGB1
VTN -> the complex of ITGA8 + ITGB1
TNC/TNN/TNR -> the complex of ITGA8 + ITGB1
the complex of NPNT + FREM1/FREM2 + FRAS1 -> the complex of ITGA8 + ITGB1
VTN -> the complex of ITGAV + ITGB3
FN1 -> the complex of ITGAV + ITGB3
VWF -> the complex of ITGAV + ITGB3
SPP1 -> the complex of ITGAV + ITGB3
IBSP -> the complex of ITGAV + ITGB3
116962846 [DMP1] -> the complex of ITGAV + ITGB3
MEPE -> the complex of ITGAV + ITGB3
COL1A2 group -> CD44
CD44 is linked to Hyaluronic acid via Hyaluronic acid
FN1 -> CD44
LAMC1 group -> CD44
COL1A2 group -> SDC1/SDC4
FN1 -> SDC1/SDC4
CHAD -> the complex of ITGA2 + ITGB1
LAMC1 group -> ITGB1
RELN -> ITGB1
THBS1 group (THBS1, THBS2, THBS4, THBS3, COMP) -> ITGB1
COL1A2 group -> ITGB1
TNC/TNN/TNR -> the complex of ITGA9 + ITGB1
SPP1 -> the complex of ITGA9 + ITGB1
COL1A2 group -> the complex of ITGA9 + ITGB1
LAMC1 group -> the complex of ITGA9 + ITGB1
TNC/TNN/TNR -> the complex of ITGAV + ITGB3
THBS1 group -> the complex of ITGAV + ITGB3
VTN -> the complex of ITGA2B + ITGB3
FN1 -> the complex of ITGA2B + ITGB3
VWF -> the complex of ITGA2B + ITGB3
THBS1 group -> the complex of ITGA2B + ITGB3
THBS1 group -> SDC1/SDC4
TNC/TNN/TNR -> SDC1/SDC4
LAMC1 group -> SV2C/SV2B/SV2A
FN1 -> ITGB1
FN1 -> the complex of ITGA4 + ITGB1
SPP1 -> the complex of ITGA4 + ITGB1
COL1A2 group -> the complex of ITGA10 + ITGB1
COL1A2 group -> the complex of ITGA11 + ITGB1
FN1 -> the complex of ITGAV + ITGB1
VTN -> the complex of ITGAV + ITGB5
IBSP -> the complex of ITGAV + ITGB5
SPP1 -> the complex of ITGAV + ITGB5
FN1 -> the complex of ITGB6 + ITGAV
THBS1 group -> CD36
VWF -> the complex of GP9 + GP1BB + GP1BA + 122154173 [GP5]
FN1 -> ITGB1
LAMC1 group -> the complex of ITGA6 + ITGB1
SPP1 -> the complex of ITGAV + ITGB1
VTN -> the complex of ITGAV + ITGB1
TNC/TNN/TNR -> the complex of ITGB6 + ITGAV
COL1A2 group -> the complex of ITGB8 + ITGAV
FN1 -> the complex of ITGB8 + ITGAV
LAMC1 group -> the complex of ITGB8 + ITGAV
LAMC1 group -> DAG1
AGRN -> DAG1
HSPG2 -> DAG1
THBS1 group -> CD47
LAMC1 group -> the complex of ITGA7 + ITGB1
FN1 -> ITGA4
VTN -> the complex of ITGB8 + ITGAV
LAMC1 group -> the complex of ITGB4 + ITGA6
HMMR is linked to Hyaluronic acid via Hyaluronic acid

Genes:
COL1A2 (104355795): collagen alpha-2(I) chain isoform X1 [K06236]
COL2A1 (104359171): collagen alpha-1(II) chain isoform X1 [K19719]
COL4A4 (104357014): collagen alpha-4(IV) chain [K06237]
COL4A6 (104359576): collagen alpha-6(IV) chain isoform X1 [K06237]
COL4A2 (104361191): collagen alpha-2(IV) chain [K06237]
COL4A1 (104362194): collagen alpha-1(IV) chain [K06237]
COL4A5 (104363761): collagen alpha-5(IV) chain isoform X1 [K06237]
COL4A3 (104368844): collagen alpha-3(IV) chain [K06237]
COL6A1 (104359408): collagen alpha-1(VI) chain [K06238]
COL6A2 (104361293): collagen alpha-2(VI) chain isoform X1 [K06238]
COL6A3 (104365958): collagen alpha-3(VI) chain isoform X1 [K06238]
104369238: collagen alpha-4(VI) chain-like [K06238]
COL9A1 (104360035): collagen alpha-1(IX) chain isoform X1 [K08131]
COL9A3 (104364912): collagen alpha-3(IX) chain [K08131]
COL9A2 (116961895): collagen alpha-2(IX) chain [K08131]
LAMA1 (104358428): laminin subunit alpha-1 isoform X1 [K05637]
LAMA2 (104358901): laminin subunit alpha-2 isoform X1 [K05637]
LAMA3 (104367914): laminin subunit alpha-3 isoform X1 [K06240]
LAMA5 (104368419): laminin subunit alpha-5 isoform X1 [K06240]
LAMA4 (104364313): laminin subunit alpha-4 [K06241]
LAMB1 (104367379): laminin subunit beta-1 [K05636]
104369531: laminin subunit beta-2-like [K06243]
116965548: laminin subunit beta-2 [K06243]
LAMB3 (116965598): laminin subunit beta-3 [K06244]
LAMB4 (104366967): laminin subunit beta-4 isoform X2 [K06245]
LAMC1 (104368075): laminin subunit gamma-1 [K05635]
LAMC2 (104359574): LOW QUALITY PROTEIN: laminin subunit gamma-2 [K06246]
LAMC3 (116965981): laminin subunit gamma-3 isoform X1 [K06247]
CHAD (104360243): chondroadherin [K06248]
RELN (104356854): reelin isoform X1 [K06249; EC 3.4.21.-]
THBS1 (104362883): thrombospondin-1 [K16857]
THBS2 (104358389): thrombospondin-2 [K04659]
THBS4 (104359180): thrombospondin-4 [K04659]
THBS3 (104359537): thrombospondin-3 isoform X1 [K04659]
COMP (104365884): cartilage oligomeric matrix protein [K04659]
FN1 (104365509): LOW QUALITY PROTEIN: fibronectin [K05717]
SPP1 (104363897): osteopontin [K06250]
VTN (116964506): vitronectin [K06251]
TNC (104365461): tenascin isoform X1 [K06252]
TNN (104367945): LOW QUALITY PROTEIN: tenascin-N [K06252]
TNR (104369051): LOW QUALITY PROTEIN: tenascin-R [K06252]
NPNT (104355533): nephronectin isoform X1 [K06824]
FRAS1 (104358575): extracellular matrix organizing protein FRAS1 [K23379]
FREM1 (104359208): FRAS1-related extracellular matrix protein 1 isoform X1 [K23380]
FREM2 (104360380): FRAS1-related extracellular matrix protein 2 isoform X1 [K23380]
VWF (104367752): von Willebrand factor isoform X1 [K03900]
IBSP (116962845): bone sialoprotein 2 [K06253]
116962846: dentin matrix acidic phosphoprotein 1-like [K23328]
MEPE (116962844): matrix extracellular phosphoglycoprotein [K26442]
AGRN (104360213): agrin isoform X1 [K06254]
HSPG2 (116959522): basement membrane-specific heparan sulfate proteoglycan core protein isoform X1 [K06255]
ITGA1 (104359738): integrin alpha-1 isoform X1 [K06480]
ITGA2 (104368089): integrin alpha-2 [K06481]
ITGA2B (116963029): integrin alpha-IIb [K06476]
ITGA4 (104361571): integrin alpha-4 [K06483]
ITGA6 (104360353): integrin alpha-6 isoform X1 [K06485]
ITGA7 (116964422): integrin alpha-7 isoform X1 [K06583]
ITGA8 (104364437): integrin alpha-8 isoform X1 [K06584]
ITGA9 (104362130): integrin alpha-9 [K06585]
ITGA10 (116958944): integrin alpha-10 isoform X1 [K06586]
ITGA11 (104362618): integrin alpha-11 isoform X2 [K06587]
ITGAV (104359750): integrin alpha-V [K06487]
ITGB1 (104368014): integrin beta-1 [K05719]
ITGB3 (104358809): integrin beta-3 [K06493]
ITGB4 (104368459): integrin beta-4 isoform X1 [K06525]
ITGB5 (104368915): LOW QUALITY PROTEIN: integrin beta-5 [K06588]
ITGB6 (104363648): integrin beta-6 [K06589]
ITGB8 (104362704): integrin beta-8 [K06591]
CD44 (104362793): CD44 antigen isoform X10 [K06256]
SDC1 (104357324): syndecan-1 [K06257]
SDC4 (104359850): syndecan-4 [K16338]
SV2C (104358405): synaptic vesicle glycoprotein 2C [K06258]
SV2B (104364265): synaptic vesicle glycoprotein 2B isoform X1 [K06258]
SV2A (104367820): synaptic vesicle glycoprotein 2A [K06258]
CD36 (104358673): platelet glycoprotein 4 [K06259]
122154173: platelet glycoprotein V-like [K06260]
GP1BA (104366285): platelet glycoprotein Ib alpha chain [K06261]
GP1BB (104368462): platelet glycoprotein Ib beta chain [K06262]
GP9 (104359041): platelet glycoprotein IX [K06263]
DAG1 (104368157): dystroglycan [K06265]
CD47 (104367280): leukocyte surface antigen CD47 isoform X1 [K06266]
HMMR (104356971): hyaluronan mediated motility receptor isoform X1 [K06267]
